Glutathione biosynthesis in Edolisoma coerulescens

Class: Sulfur metabolism. Proteins placed by automatic annotation (unreviewed entries).

Sub-pathway: glutathione from L-cysteine and L-glutamate
Step 1 of 2: glutamate--cysteine ligase (EC 6.3.2.2). Genes: Gclc (EDOCOE_R06685, A0A7K9NU28)
  L-cysteine + L-glutamate + ATP = gamma-L-glutamyl-L-cysteine + ADP + phosphate + H(+) [RHEA:13285]
Step 2 of 2: glutathione synthase (EC 6.3.2.3). Genes: Gss (EDOCOE_R05337, A0A7K9NIJ2)
  gamma-L-glutamyl-L-cysteine + glycine + ATP = glutathione + ADP + phosphate + H(+) [RHEA:13557]
  gamma-L-glutamyl-(2S)-2-aminobutanoate + glycine + ATP = ophthalmate + ADP + phosphate + H(+) [RHEA:72075]

Not placed at a step:
Other members. Genes: Gclm (EDOCOE_R03232, A0A7K9NXI5)
